# Exopolysaccharide biosynthesis - Acidipropionibacterium acidipropionici ATCC 4875
KEGG pathway pbo00543
Organism: Acidipropionibacterium acidipropionici ATCC 4875 (Prokaryotes > Bacteria > Actinomycetota > Acidipropionibacterium)
Projected from a reference pathway through KEGG orthologs, so not all of it need apply to this organism.
Class: Metabolism > Glycan biosynthesis and metabolism

## Genes
* PACID_19630: Glycosyltransferase, group 4 family [K02851; EC 2.7.8.33, 2.7.8.35]
* PACID_16460: Glycosyl transferase, family 2 [K11936; EC 2.4.1.-]
* PACID_19440: Hexapeptide transferase family protein [K00640; EC 2.3.1.30]
* cysE (PACID_24870): Serine acetyltransferase [K00640; EC 2.3.1.30]
* PACID_07860: Putative glycosyl transferase [K13658; EC 2.4.1.251]
* PACID_24110: Succinoglycan biosynthesis protein ExoA [K16557; EC 2.4.-.-]
